# Tropane, piperidine and pyridine alkaloid biosynthesis - Asparagus officinalis (garden asparagus)
KEGG pathway aof00960
Organism: Asparagus officinalis (garden asparagus) (Eukaryotes > Plants > Monocots > Asparagus family)
Genes are placed on KEGG's reference pathway by orthology. The organism may not use every step.
Only part of this genome's gene assignments is listed here.
Class: Metabolism > Biosynthesis of other secondary metabolites

[Reactions]
Cadaverine => 5-Aminopentanal. Cadaverine + H2O + Oxygen <=> 5-Aminopentanal + Ammonia + Hydrogen peroxide (R06740, EC 1.4.3.21). Catalysed by primary-amine oxidase: 109824828, 109825605, 109832772, 109833761.
L-Phenylalanine <=> Phenylpyruvate. L-Phenylalanine + 2-Oxoglutarate <=> Phenylpyruvate + L-Glutamate (R00694, EC 2.6.1.1, 2.6.1.5, 2.6.1.9). Catalysed by aspartate aminotransferase, chloroplastic: 109819422; tyrosine aminotransferase: 109822122, 109823294, 109829210, 109829667, 109840566, 109840572; histidinol-phosphate aminotransferase: 109819916, 109821861; aspartate aminotransferase, cytoplasmic: 109839903, 109848335; aspartate aminotransferase, mitochondrial: 109823837; bifunctional aspartate aminotransferase and glutamate/aspartate-prephenate aminotransferase: 109838859, 109839520.
N-Methylputrescine => 1-Methylpyrrolinium. N-Methylputrescine + Oxygen + H+ <=> 1-Methylpyrrolinium + Hydrogen peroxide + Ammonia (R04027, EC 1.4.3.21). Catalysed by primary-amine oxidase: 109824828, 109825605, 109832772, 109833761.
Tropinone => Tropine. Tropine + NADP+ <=> Tropinone + NADPH + H+ (R02832, EC 1.1.1.206). Catalysed by tropinone reductase I: 109820229, 109820230, 109842692, 109842693, 109842694, 109842696, 109843414, 109843618, 109848308, 109848309, 109849529.
Links Nicotinate and N-Methylnicotinate. S-Adenosyl-L-methionine + Nicotinate <=> S-Adenosyl-L-homocysteine + N-Methylnicotinate (R01721, EC 2.1.1.7). Catalysed by nicotinate N-methyltransferase: 109819607.
